A KEGG organism pathway
Organism: Pseudoalteromonas nigrifaciens (Prokaryotes > Bacteria > other Gammaproteobacteria > Pseudoalteromonas)
Derived from the reference map by orthology, which does not show that the pathway is active here.

Reactions
  Phosphatidylcholine <=> Arachidonate. Phosphatidylcholine + H2O <=> 1-Acyl-sn-glycero-3-phosphocholine + Arachidonate (R01317, EC 3.1.1.4). Catalysed by phospholipase A1/A2: pldA (PNIG_a0196).
  Leukotriene A4 => Leukotriene B4. Leukotriene A4 + H2O <=> Leukotriene B4 (R03057, EC 3.3.2.6). Catalysed by leukotriene-A4 hydrolase: PNIG_a3697.

This pathway is Arachidonic acid metabolism - Pseudoalteromonas nigrifaciens.
KEGG pathway png00590
Class: Metabolism > Lipid metabolism
